Sulfur metabolism in Oleibacter marinus DSM 24913
Subsystem of EMBL GEMs Oleibacter marinus DSM 24913, a genome-scale metabolic model of Oleibacter marinus DSM 24913. It holds 5 reactions and 4 genes.
The model file names no subsystems; reactions are grouped by the subsystem or pathway that their identifiers have in BiGG, VMH, KEGG or MetaCyc, so a group may be only a fragment of its pathway.

reaction | equation | compartment | EC | gene rule | PMID
Adenosine 5'-phosphosulfate reductase; | Adenosine 5'-phosphosulfate + Reduced thioredoxin -> AMP + 2 H+ + Sulfite + Oxidized thioredoxin | cytosol | 1.8.4.10 | WP_068439645.1 | -
Sulfite reductase (NADPH2) | 5 H+ + 3 NADPH + Sulfite -> 3 H2O + Hydrogen sulfide + 3 NADP+ | cytosol | 1.8.1.2 | WP_068443540.1 and WP_076513302.1 | -
FMNH2 dependent monooxygenase | Reduced FMN + O2 + Taurine -> Aminoacetaldehyde + FMN + H+ + H2O + Sulfite | cytosol | - | - | -
Aminoacetaldehyde oxidation | Aminoacetaldehyde + H2O + NAD+ -> Glycine + 2 H+ + NADH | cytosol | - | WP_084188649.1 | -
Metanesulfonate reductase  NADPH2 | 3 H2O + 3 NADP+ + Methanethiol <-> 4 H+ + Methanesulfonate + 3 NADPH | cytosol | 1.8.2.2 | - | -